Subunit: JUND
Organism: Homo sapiens

Predicted complexes listed under this subunit:
JUNB, JUND, ADCK5, BATF3 [hu.MAP]